Metabolic network rhea_CORGL of Corynebacterium glutamicum (strain ATCC 13032 / DSM 20300 / JCM 1318 / BCRC 11384 / CCUG 27702 / LMG 3730 / NBRC 12168 / NCIMB 10025 / NRRL B-2784 / 534): one group of reactions.

- tyrosine--tRNA ligase: tRNA(Tyr) + ATP + L-tyrosine <=> diphosphate + AMP + L-Tyrosyl-tRNA(Tyr) [generic compartment 1]. Genes: tyrS
- valine--tRNA ligase: tRNA(Val) + L-valine + ATP <=> diphosphate + AMP + L-Valyl-tRNA(Val) [generic compartment 1]. Genes: CGL_RS11780
- isoleucine--tRNA ligase: tRNA(Ile) + L-isoleucine + ATP <=> diphosphate + AMP + L-Isoleucyl-tRNA(Ile) [generic compartment 1]. Genes: ileS
- leucine--tRNA ligase: tRNA(Leu) + L-leucine + ATP <=> diphosphate + AMP + L-Leucyl-tRNA(Leu) [generic compartment 1]. Genes: leuS
- serine--tRNA ligase: tRNA(Ser) + ATP + L-serine <=> L-seryl-tRNA(Ser) + diphosphate + AMP [generic compartment 1]. Genes: serS
- alanine--tRNA ligase: tRNA(Ala) + L-alanine + ATP <=> diphosphate + AMP + L-Alanyl-tRNA(Ala) [generic compartment 1]. Genes: alaS
- methionine--tRNA ligase: tRNA(Met) + ATP + L-methionine <=> diphosphate + AMP + L-Methionyl-tRNA (Met) [generic compartment 1]. Genes: metG
- proline--tRNA ligase: tRNA(Pro) + L-proline + ATP <=> diphosphate + AMP + L-Prolyl-tRNA(Pro) [generic compartment 1]. Genes: CGL_RS09920
- glycine--tRNA ligase: tRNA(Gly) + ATP + glycine <=> diphosphate + AMP + Glycyl-tRNA(Gly) [generic compartment 1]. Genes: CGL_RS11295
- histidine--tRNA ligase: tRNA(His) + L-histidine + ATP <=> diphosphate + AMP + L-Histidyl-tRNA(His) [generic compartment 1]. Genes: hisS
- cysteine--tRNA ligase: tRNA(Cys) + ATP + L-cysteine <=> diphosphate + AMP + L-Cysteinyl-tRNA(Cys) [generic compartment 1]. Genes: cysS
- aspartate--tRNA(Asn) ligase: tRNA(Asx) + L-aspartate + ATP <=> L-aspartyl-tRNA(Asx) + diphosphate + AMP [generic compartment 1]. Genes: aspS
- phenylalanine--tRNA ligase: tRNA(Phe) + ATP + L-phenylalanine <=> diphosphate + AMP + L-Phenylalanyl-tRNA(Phe) [generic compartment 1]. Genes: Cgl1389 or pheT
- arginine--tRNA ligase: tRNA(Arg) + ATP + L-arginine <=> diphosphate + AMP + L-Arginyl-tRNA(Arg) [generic compartment 1]. Genes: argS
- glutamate--tRNA ligase: tRNA(Glu) + ATP + L-glutamate <=> diphosphate + AMP + L-Glutamyl-tRNA(Glu) [generic compartment 1]. Genes: Cgl1293
- tryptophan--tRNA ligase: tRNA(Trp) + L-tryptophan + ATP <=> diphosphate + AMP + L-Tryptophanyl-tRNA(Trp) [generic compartment 1]. Genes: trpS
- threonine--tRNA ligase: tRNA(Thr) + ATP + L-threonine <=> diphosphate + AMP + L-Threonyl-tRNA(Thr) [generic compartment 1]. Genes: Cgl1671
- serine--tRNA ligase: tRNA(Sec) + ATP + L-serine <=> L-seryl-tRNA(Sec) + diphosphate + AMP [generic compartment 1]. Genes: serS

Group: Ligases: forming carbon-oxygen bonds (EC 6.1)
